Tetrahydrofolate interconversion in Hallella colorans

Class: One-carbon metabolism. Proteins placed by automatic annotation (unreviewed entries).

Member: glycine hydroxymethyltransferase (EC 2.1.2.1). Genes: glyA (C7379_101118, A0A2U0UNY9)
  (6R)-5,10-methylene-5,6,7,8-tetrahydrofolate + glycine + H2O = (6S)-5,6,7,8-tetrahydrofolate + L-serine [RHEA:15481]
Member: formate--tetrahydrofolate ligase (EC 6.3.4.3). Genes: fhs (C7379_10640, A0A2U0UFR8)
  (6S)-5,6,7,8-tetrahydrofolate + formate + ATP = (6R)-10-formyltetrahydrofolate + ADP + phosphate [RHEA:20221]
Member: methenyltetrahydrofolate cyclohydrolase (EC 3.5.4.9); methylenetetrahydrofolate dehydrogenase (NADP(+)) (EC 1.5.1.5). Genes: folD (C7379_1041, A0A2U0UIC4)
  (6R)-5,10-methenyltetrahydrofolate + H2O = (6R)-10-formyltetrahydrofolate + H(+) [RHEA:23700]
  (6R)-5,10-methylene-5,6,7,8-tetrahydrofolate + NADP(+) = (6R)-5,10-methenyltetrahydrofolate + NADPH [RHEA:22812]
